# Galactose metabolism - Trichophyton benhamiae
KEGG pathway abe00052
Organism: Trichophyton benhamiae (Eukaryotes > Fungi > Ascomycetes > Eurotiomycetes)
The steps and any description are KEGG's general ones. This genome's genes are matched to them by orthology.
Class: Metabolism > Carbohydrate metabolism

Galactose degradation, Leloir pathway, galactose => alpha-D-glucose-1P (module M00632, complete in this genome):
Step 1: D-Galactose <=> alpha-D-Galactose (R10619, EC 5.1.3.3). Catalysed by aldose 1-epimerase: ARB_07192, ARB_05372.
Step 2: alpha-D-Galactose => alpha-D-Galactose 1-phosphate. ATP + alpha-D-Galactose <=> ADP + alpha-D-Galactose 1-phosphate (R01092, EC 2.7.1.6). Catalysed by galactokinase: ARB_05473.
Step 3: alpha-D-Galactose 1-phosphate + UDP-glucose <=> UDP-alpha-D-galactose + D-Glucose 1-phosphate. UDP-glucose + alpha-D-Galactose 1-phosphate <=> D-Glucose 1-phosphate + UDP-alpha-D-galactose (R00955, EC 2.7.7.12). Catalysed by UDPglucose--hexose-1-phosphate uridylyltransferase: ARB_01316.
Step 4: UDP-alpha-D-galactose <=> UDP-glucose. UDP-glucose <=> UDP-alpha-D-galactose (R00291, EC 5.1.3.2). Catalysed by UDP-glucose 4-epimerase: ARB_03899.

Further reactions:
D-Galactonate => 2-Dehydro-3-deoxy-D-galactonate. D-Galactonate <=> 2-Dehydro-3-deoxy-D-galactonate + H2O (R03033, EC 4.2.1.6). Catalysed by galactonate dehydratase: ARB_05623.
D-Tagatose 6-phosphate <=> D-Tagatose 1,6-bisphosphate. D-Tagatose 6-phosphate + ATP <=> D-Tagatose 1,6-bisphosphate + ADP (R03236, EC 2.7.1.11). Catalysed by 6-phosphofructokinase 1: ARB_05993.
D-Tagatose 6-phosphate <=> D-Tagatose 1,6-bisphosphate. CTP + D-Tagatose 6-phosphate <=> CDP + D-Tagatose 1,6-bisphosphate (R03237, EC 2.7.1.11). Catalysed by 6-phosphofructokinase 1: ARB_05993.
D-Tagatose 6-phosphate <=> D-Tagatose 1,6-bisphosphate. UTP + D-Tagatose 6-phosphate <=> UDP + D-Tagatose 1,6-bisphosphate (R03238, EC 2.7.1.11). Catalysed by 6-phosphofructokinase 1: ARB_05993.
D-Tagatose 6-phosphate <=> D-Tagatose 1,6-bisphosphate. ITP + D-Tagatose 6-phosphate <=> IDP + D-Tagatose 1,6-bisphosphate (R03239, EC 2.7.1.11). Catalysed by 6-phosphofructokinase 1: ARB_05993.
alpha-D-Glucose <=> alpha-D-Glucose 6-phosphate. ATP + alpha-D-Glucose <=> ADP + alpha-D-Glucose 6-phosphate (R01786, EC 2.7.1.1). Catalysed by hexokinase: ARB_05065, ARB_01999, ARB_05100.
Sucrose => D-Glucose + D-Fructose. Sucrose + H2O <=> D-Fructose + D-Glucose (R00801, EC 3.2.1.20). Catalysed by alpha-glucosidase: ARB_02101.
D-Glucose 1-phosphate <=> UDP-glucose. UTP + D-Glucose 1-phosphate <=> Diphosphate + UDP-glucose (R00289, EC 2.7.7.9). Catalysed by UTP--glucose-1-phosphate uridylyltransferase: ARB_00255.
D-Glucose 1-phosphate <=> alpha-D-Glucose 6-phosphate (R00959, EC 5.4.2.2). Catalysed by phosphoglucomutase: ARB_05514, ARB_02523.

Modules complete in this genome:
Galactose degradation, Leloir pathway, galactose => alpha-D-glucose-1P (M00632)
UDP-Gal biosynthesis, Gal => UDP-Gal (M00554)
UDP-Galf biosynthesis, UDP-Glc => UDP-Galf (M01004)
